Organism: Pelagibacterium luteolum. Proteins placed by automatic annotation (unreviewed entries).

Member: 6-carboxytetrahydropterin synthase (EC 4.1.2.50). Genes: SAMN04487974_105167 (A0A1G7W264)
  7,8-dihydroneopterin 3'-triphosphate + H2O = 6-carboxy-5,6,7,8-tetrahydropterin + triphosphate + acetaldehyde + 2 H(+) [RHEA:27966]
Member: 7-carboxy-7-deazaguanine synthase (EC 4.3.99.3). Genes: queE (SAMN04487974_105168, A0A1G7W2B5)
  6-carboxy-5,6,7,8-tetrahydropterin + H(+) = 7-carboxy-7-carbaguanine + NH4(+) [RHEA:27974]
Member: 7-cyano-7-deazaguanine synthase (EC 6.3.4.20). Genes: queC (SAMN04487974_105166, A0A1G7W210)
  7-carboxy-7-carbaguanine + NH4(+) + 2 ATP = 7-cyano-7-carbaguanine + 2 AMP + 2 diphosphate + 2 H(+) [RHEA:27982]

Pathway: 7-cyano-7-deazaguanine biosynthesis (purine metabolism) in Pelagibacterium luteolum.
